Coenzyme F420 biosynthesis in Agromyces mariniharenae

Class: Cofactor biosynthesis. Proteins placed by automatic annotation (unreviewed entries).

Member: phosphoenolpyruvate guanylyltransferase (EC 2.7.7.105). Genes: cofC (FYC51_09055, A0A5S4VI42)
  phosphoenolpyruvate + GTP + H(+) = enolpyruvoyl-2-diphospho-5'-guanosine + diphosphate [RHEA:30519]
